# Biosynthesis of various plant secondary metabolites - Corylus avellana (European hazelnut)
KEGG pathway cave00999
Organism: Corylus avellana (European hazelnut) (Eukaryotes > Plants > Eudicots > Birch family)
Projected from a reference pathway through KEGG orthologs, so not all of it need apply to this organism.
Class: Metabolism > Biosynthesis of other secondary metabolites

[Mugineic acid biosynthesis, methionine => 3-epihydroxymugineic acid (module M00953, partly present)]
1. L-Methionine => S-Adenosyl-L-methionine. Orthophosphate + Diphosphate + S-Adenosyl-L-methionine <=> ATP + L-Methionine + H2O (R00177, EC 2.5.1.6). Catalysed by S-adenosylmethionine synthetase: MAT3 (132191851), SAM-2 (132170788), 132171832, MTO3 (132186702).
2. S-Adenosyl-L-methionine => Nicotianamine. 3 S-Adenosyl-L-methionine <=> 3 5'-Methylthioadenosine + Nicotianamine (R00075, EC 2.5.1.43). Catalysed by nicotianamine synthase: NAS4 (132171738).
3. Nicotianamine => 3''-Deamino-3''-oxonicotianamine. Reaction R07277. No gene is listed for this step.
4. 3''-Deamino-3''-oxonicotianamine => 2'-Deoxymugineic acid. 2'-Deoxymugineic acid + NAD+ <=> 3''-Deamino-3''-oxonicotianamine + NADH + H+ (R07141, EC 1.1.1.285). Catalysed by 3''-deamino-3''-oxonicotianamine reductase: 132163455, 132163456, 132164352, 132166550, 132166882, 132167262. Alternatively: 2'-Deoxymugineic acid + NADP+ <=> 3''-Deamino-3''-oxonicotianamine + NADPH + H+ (R07142, EC 1.1.1.285). Catalysed by 3''-deamino-3''-oxonicotianamine reductase: 132163455, 132163456, 132164352, 132166550, 132166882, 132167262.
5. 2'-Deoxymugineic acid => Mugineic acid. Reaction R07185. No gene is listed for this step.
6. Mugineic acid => 3-Epihydroxymugineic acid. Reaction R07186. No gene is listed for this step.
7. From the product of step 4: 2'-Deoxymugineic acid => 3-Epihydroxy-2'-deoxymugineic acid. Reaction R07187. No gene is listed for this step.
8. 3-Epihydroxy-2'-deoxymugineic acid => 3-Epihydroxymugineic acid. Reaction R12826. No gene is listed for this step.

[Further reactions]
  (S)-2,3-Epoxysqualene <=> beta-Amyrin (R06469, EC 5.4.99.39). Catalysed by beta-amyrin synthase: 132178822, 132187907, 132178134, 132178794, 132166930, 132170762, 132186675, 132186677, 132186893, 132186894.
  beta-Amyrin => Oleanolic acid. beta-Amyrin + 3 Oxygen + 3 [Reduced NADPH---hemoprotein reductase] <=> Oleanolic acid + 3 [Oxidized NADPH---hemoprotein reductase] + 4 H2O (R10924, EC 1.14.14.126). Catalysed by beta-amyrin 28-monooxygenase: 132175679, 132176092, 132189479, 132189482, 132190357, 132190428, 132190436, 132190472, 132183579, 132184488, 132185693.
  (+)-Pinoresinol => Lariciresinol. Lariciresinol + NADP+ <=> (+)-Pinoresinol + NADPH + H+ (R10225, EC 1.23.1.1). Catalysed by pinoresinol/lariciresinol reductase: 132175489, 132175736, 132175890, 132176272.
  Lariciresinol => Secoisolariciresinol. Secoisolariciresinol + NADP+ <=> Lariciresinol + NADPH + H+ (R10226, EC 1.23.1.2). Catalysed by pinoresinol/lariciresinol reductase: 132175489, 132175736, 132175890, 132176272.
  (-)-Pinoresinol => (-)-Lariciresinol. (-)-Lariciresinol + NADP+ <=> (-)-Pinoresinol + NADPH + H+ (R10227, EC 1.23.1.3). Catalysed by pinoresinol/lariciresinol reductase: 132175489, 132175736, 132175890, 132176272.
  (-)-Lariciresinol => (+)-Secoisolariciresinol. (+)-Secoisolariciresinol + NADP+ <=> (-)-Lariciresinol + NADPH + H+ (R10228, EC 1.23.1.4). Catalysed by pinoresinol/lariciresinol reductase: 132175489, 132175736, 132175890, 132176272.
  cis-beta-D-Glucosyl-2-hydroxycinnamate => cis-2-Hydroxycinnamate. cis-beta-D-Glucosyl-2-hydroxycinnamate + H2O <=> cis-2-Hydroxycinnamate + D-Glucose (R04998, EC 3.2.1.21). Catalysed by beta-glucosidase: 132163274, 132163283, 132163335, 132163337, 132163340, 132163489, 132163490, 132187911, 132164720, BGLU40 (132177085), BGLU42 (132168707), 132171121, 132173775, 132185356, BGLU41 (132174692); beta-glucosidase: 132163510, 132163577, 132164014, 132164015, 132187540, 132164218, 132192322, 132192355, 132174847; beta-glucosidase: BGLU47 (132170764), 132184075, 132184100, 132184473.
  Feruloyl-CoA => 6-Hydroxyferuloyl-CoA. Feruloyl-CoA + 2-Oxoglutarate + Oxygen <=> 6-Hydroxyferuloyl-CoA + Succinate + CO2 (R11549, EC 1.14.11.61). Catalysed by feruloyl-CoA 6-hydroxylase: 132164422, 132164540.
  Scopoletin => Scopolin. UDP-glucose + Scopoletin <=> UDP + Scopolin (R03594, EC 2.4.1.128). Catalysed by scopoletin glucosyltransferase: 132177693, 132178958, 132179085, 132179252, 132179253, 132179417, 132179446, 132179594, 132179663.
  Scopoletin => Fraxetin. Scopoletin + 2-Oxoglutarate + Oxygen <=> Fraxetin + Succinate + CO2 (R12222, EC 1.14.11.60). Catalysed by scopoletin 8-hydroxylase: 132174257.
  Fraxetin => Sideretin. Fraxetin + [Reduced NADPH---hemoprotein reductase] + Oxygen <=> Sideretin + [Oxidized NADPH---hemoprotein reductase] + H2O (R12223, EC 1.14.14.164). Catalysed by fraxetin 5-hydroxylase: 132185629.
  3-Dehydroshikimate => 3,5-Dehydroshikimate. 3-Dehydroshikimate + NADP+ <=> 3,5-Dehydroshikimate + NADPH + H+ (R12885, EC 1.1.1.25). Catalysed by 3-dehydroquinate dehydratase / shikimate dehydrogenase: 132170783, 132170873, 132171076, 132171264, 132171367, 132182933, 132171721.
  Gallate => 1-O-Galloyl-beta-D-glucose. UDP-glucose + Gallate <=> UDP + 1-O-Galloyl-beta-D-glucose (R03297, EC 2.4.1.136). Catalysed by gallate 1-beta-glucosyltransferase: 132179301, 132179447, 132179477.

[Compounds on the reference map, across all species]
S-Adenosyl-L-methionine; Acetyl-CoA; Oxaloacetate; L-Aspartate; L-Methionine; Phosphoenolpyruvate; L-Tryptophan; L-Phenylalanine; L-Tyrosine; Malonyl-CoA; Anthranilate; Agmatine; p-Coumaroyl-CoA; Chorismate; Prephenate; Caffeoyl-CoA; Geranylgeranyl diphosphate; Feruloyl-CoA; trans-Cinnamate; trans,trans-Farnesyl diphosphate; Indole; Shikimate; Coniferyl alcohol; Squalene; Bergaptol; Xanthotoxol; (S)-2,3-Epoxysqualene; 1-O-Galloyl-beta-D-glucose; 3-(2-Hydroxyphenyl)propanoate; Gallate; Scopolin; Bergapten; Scopoletin; trans-2-Hydroxycinnamate; Xanthotoxin; Isopimpinellin; Dihydrocoumarin; 3-Dehydroshikimate; 5-Hydroxyxanthotoxin; Indoleglycerol phosphate; p-Coumaroylagmatine; Pentagalloylglucose; DIMBOA-glucoside; trans-beta-D-Glucosyl-2-hydroxycinnamate; Nicotianamine; (+)-Pinoresinol; cis-2-Hydroxycinnamate; cis-beta-D-Glucosyl-2-hydroxycinnamate; Coumarin; Zeaxanthin; Dronabinol; Cannabidiol; Gramine; Hordatine A; Hordatine B; Crocetin; Crocin; beta-Amyrin; Echinocystic acid; Ginsenoside Rg1; Quillaic acid; Angelicin; Esculetin; Fraxetin; Marmesin; Psoralen; Scoparone; Umbelliferone; Deoxypodophyllotoxin; Dihydroanhydropodorhizol; Lariciresinol; Matairesinol; Cannabidiolic acid; Podophyllotoxin; 3-Hydroxyindolin-2-one; Indolin-2-one; 2'-Deoxymugineic acid; 3''-Deamino-3''-oxonicotianamine; Mugineic acid; 3-Epihydroxymugineic acid; 3-Epihydroxy-2'-deoxymugineic acid; HBOA; DIBOA; DIBOA-glucoside; Picrocrocin; Safranal; Oleanolic acid; trans-Crocetin (beta-D-glucosyl) (beta-D-gentibiosyl) ester; TRIBOA-glucoside; Isoscopoletin; Osthenol; Demethylsuberosin; Secoisolariciresinol; Feruloylagmatine; (+)-Columbianetin; Crocetin dialdehyde; (3S)-3-Hydroxycyclocitral; Dammarenediol-II; beta-D-Glucosyl crocetin; Bis(beta-D-glucosyl) crocetin; beta-D-Gentiobiosyl crocetin; Cannabigerolate; 3,5,7-Trioxododecanoyl-CoA; 2,4-Dihydroxy-6-pentylbenzoate; (-)-Lariciresinol; (-)-Pinoresinol; (+)-Secoisolariciresinol; Ginsenoside Rb1; Protopanaxadiol; Protopanaxatriol; Ginsenoside Rd; Ginsenoside Rg3; Ginsenoside F2; Ginsenoside F1; beta-Citraurin; Bursehernin; (-)-5'-Demethylyatein; Pluviatolide; 6-Hydroxyferuloyl-CoA; 3-(Aminomethyl)indole; (1H-Indol-3-yl)-N-methylmethanamine; Delta9-Tetrahydrocannabinolate; Sideretin; 2,4-Dihydroxycinnamoyl-CoA; Ginsenoside C-K; (20S)-Ginsenoside Rh2; Ginsenoside Rh1; Bergamottin; Epoxybergamottin; 6',7'-Dihydroxybergamottin; 3,5-Dehydroshikimate; 5,8-Dihydroxypsoralen; 8-Hydroxybergapten; 6,7,8-Trihydroxycoumarin; Quillaic acid 3-O-beta-D-glucuronide; Quillaic acid 3-O-beta-D-galactosyl-1,2-beta-D-glucuronide; Quillaic acid 3-O-beta-D-xylosyl-1,3-(beta-D-galactosyl-1,2)-beta-D-glucuronide; Quillaic acid 3-O-alpha-L-rhamnosyl-1,3-(beta-D-galactosyl-1,2)-beta-D-glucuronide; Quillaic acid 3-O-beta-D-xylosyl-1,3-(beta-D-galactosyl-1,2)-beta-D-glucuronide-28-O-beta-D-fucoside; Quillaic acid 3-O-alpha-L-rhamnosyl-1,3-(beta-D-galactosyl-1,2)-beta-D-glucuronide-28-O-beta-D-fucoside; Quillaic acid 3-O-beta-D-xylosyl-1,3-(beta-D-galactosyl-1,2)-beta-D-glucuronide-28-O-alpha-L-rhamnosyl-1,2-beta-D-fucoside; Quillaic acid 3-O-alpha-L-rhamnosyl-1,3-(beta-D-galactosyl-1,2)-beta-D-glucuronide-28-O-alpha-L-rhamnosyl-1,2-beta-D-fucoside; Quillaic acid 3-O-beta-D-xylosyl-1,3-(beta-D-galactosyl-1,2)-beta-D-glucuronide-28-O-beta-D-xylosyl-1,4-alpha-L-rhamnosyl-1,2-beta-D-fucoside; Quillaic acid 3-O-alpha-L-rhamnosyl-1,3-(beta-D-galactosyl-1,2)-beta-D-glucuronide-28-O-beta-D-xylosyl-1,4-alpha-L-rhamnosyl-1,2-beta-D-fucoside; Quillaic acid 3-O-beta-D-xylosyl-1,3-(beta-D-galactosyl-1,2)-beta-D-glucuronide-28-O-beta-D-xylosyl-1,3-beta-D-xylosyl-1,4-alpha-L-rhamnosyl-1,2-beta-D-fucoside; Quillaic acid 3-O-alpha-L-rhamnosyl-1,3-(beta-D-galactosyl-1,2)-beta-D-glucuronide-28-O-beta-D-xylosyl-1,3-beta-D-xylosyl-1,4-alpha-L-rhamnosyl-1,2-beta-D-fucoside; Quillaic acid 3-O-beta-D-xylosyl-1,3-(beta-D-galactosyl-1,2)-beta-D-glucuronide-28-O-beta-D-apiosyl-1,3-beta-D-xylosyl-1,4-alpha-L-rhamnosyl-1,2-beta-D-fucoside; Quillaic acid 3-O-alpha-L-rhamnosyl-1,3-(beta-D-galactosyl-1,2)-beta-D-glucuronide-28-O-beta-D-apiosyl-1,3-beta-D-xylosyl-1,4-alpha-L-rhamnosyl-1,2-beta-D-fucoside; Quillaic acid 3-O-beta-D-xylosyl-1,3-(beta-D-galactosyl-1,2)-beta-D-glucuronide 28-O-beta-D-apiosyl-1,3-beta-D-xylosyl-1,4-(beta-D-glucosyl-1,3)-alpha-L-rhamnosyl-1,2-(alpha-L-rhamnosyl-1,3)-4-O-acetyl-beta-D-fucoside

[Related pathways]
  Glycolysis / Gluconeogenesis; Citrate cycle (TCA cycle); Cysteine and methionine metabolism; Phenylalanine, tyrosine and tryptophan biosynthesis; Terpenoid backbone biosynthesis; Phenylpropanoid biosynthesis
